Protein homeostasis > ubiquitin-proteasome system > ubiquitin-fold protein conjugation > ubiquitin conjugation (ubiquitylation) > ubiquitin-ligase E3 activities > RING-domain E3 ligase activities
Trochodendron aralioides, MapMan bin assignment (PLAZA 5.0)

Identifier: 19.2.2.1.4.3
Parent bin: Protein homeostasis > ubiquitin-proteasome system > ubiquitin-fold protein conjugation > ubiquitin conjugation (ubiquitylation) > ubiquitin-ligase E3 activities
Child terms with annotated genes: Protein homeostasis > ubiquitin-proteasome system > ubiquitin-fold protein conjugation > ubiquitin conjugation (ubiquitylation) > ubiquitin-ligase E3 activities > RING-domain E3 ligase activities > RING-C2-class E3 ligase (3); Protein homeostasis > ubiquitin-proteasome system > ubiquitin-fold protein conjugation > ubiquitin conjugation (ubiquitylation) > ubiquitin-ligase E3 activities > RING-domain E3 ligase activities > E3 ubiquitin ligase (LOG2/LUL) (5); Protein homeostasis > ubiquitin-proteasome system > ubiquitin-fold protein conjugation > ubiquitin conjugation (ubiquitylation) > ubiquitin-ligase E3 activities > RING-domain E3 ligase activities > E3 ubiquitin ligase (BRG) (2); Protein homeostasis > ubiquitin-proteasome system > ubiquitin-fold protein conjugation > ubiquitin conjugation (ubiquitylation) > ubiquitin-ligase E3 activities > RING-domain E3 ligase activities > RING-HC-class E3 ligase (52); Protein homeostasis > ubiquitin-proteasome system > ubiquitin-fold protein conjugation > ubiquitin conjugation (ubiquitylation) > ubiquitin-ligase E3 activities > RING-domain E3 ligase activities > RING-H2-class ligase activities (150); Protein homeostasis > ubiquitin-proteasome system > ubiquitin-fold protein conjugation > ubiquitin conjugation (ubiquitylation) > ubiquitin-ligase E3 activities > RING-domain E3 ligase activities > RING-v-class E3 ligase (16); Protein homeostasis > ubiquitin-proteasome system > ubiquitin-fold protein conjugation > ubiquitin conjugation (ubiquitylation) > ubiquitin-ligase E3 activities > RING-domain E3 ligase activities > E3 ubiquitin ligase (SINA) (12); Protein homeostasis > ubiquitin-proteasome system > ubiquitin-fold protein conjugation > ubiquitin conjugation (ubiquitylation) > ubiquitin-ligase E3 activities > RING-domain E3 ligase activities > E3 ubiquitin ligase (DA2) (4); Protein homeostasis > ubiquitin-proteasome system > ubiquitin-fold protein conjugation > ubiquitin conjugation (ubiquitylation) > ubiquitin-ligase E3 activities > RING-domain E3 ligase activities > E3 ubiquitin ligase (PIR) (7); Protein homeostasis > ubiquitin-proteasome system > ubiquitin-fold protein conjugation > ubiquitin conjugation (ubiquitylation) > ubiquitin-ligase E3 activities > RING-domain E3 ligase activities > E3 ubiquitin ligase (FLY) (2); Protein homeostasis > ubiquitin-proteasome system > ubiquitin-fold protein conjugation > ubiquitin conjugation (ubiquitylation) > ubiquitin-ligase E3 activities > RING-domain E3 ligase activities > E3 ubiquitin ligase (SNIPER) (3)

Protein homeostasis > ubiquitin-proteasome system > ubiquitin-fold protein conjugation > ubiquitin conjugation (ubiquitylation) > ubiquitin-ligase E3 activities > RING-domain E3 ligase activities > RING-C2-class E3 ligase (3):
- TAR629G1864
- TAR622G0500
- TAR371G0714

Protein homeostasis > ubiquitin-proteasome system > ubiquitin-fold protein conjugation > ubiquitin conjugation (ubiquitylation) > ubiquitin-ligase E3 activities > RING-domain E3 ligase activities > E3 ubiquitin ligase (LOG2/LUL) (5):
- TAR365G0127
- TAR623G0558
- TAR629G0969
- TAR633G0882
- TAR636G1817

Protein homeostasis > ubiquitin-proteasome system > ubiquitin-fold protein conjugation > ubiquitin conjugation (ubiquitylation) > ubiquitin-ligase E3 activities > RING-domain E3 ligase activities > E3 ubiquitin ligase (BRG) (2):
- TAR624G1445
- TAR626G1263

Protein homeostasis > ubiquitin-proteasome system > ubiquitin-fold protein conjugation > ubiquitin conjugation (ubiquitylation) > ubiquitin-ligase E3 activities > RING-domain E3 ligase activities > RING-HC-class E3 ligase (52):
- TAR369G0160
- TAR629G1163
- TAR365G0526
- TAR624G1001
- TAR629G2266
- TAR629G2959
- TAR626G1882
- TAR622G0511
- TAR633G0029
- TAR374G1704
- TAR374G0739
- TAR629G1797
- TAR633G0036
- TAR629G0793
- TAR633G1196
- TAR624G0984
- TAR629G1129
- TAR623G0612
- TAR627G1098
- TAR627G0529
- TAR374G0894
- TAR416G0002
- TAR633G0638
- TAR375G0318
- TAR626G0922
- TAR633G1852
- TAR623G1638
- TAR375G0817
- TAR362G1190
- TAR362G0768
- TAR627G0585
- TAR374G1614
- TAR633G1576
- TAR369G0419
- TAR623G1107
- TAR381G0655
- TAR624G0647
- TAR371G0603
- TAR627G0036
- TAR624G0147
- TAR625G1459
- TAR629G2954
- TAR383G0440
- TAR636G1065
- TAR633G1108
- TAR374G1248
- TAR381G0092
- TAR627G0130
- TAR374G0699
- TAR622G1252
- TAR622G0450
- TAR371G1208

Protein homeostasis > ubiquitin-proteasome system > ubiquitin-fold protein conjugation > ubiquitin conjugation (ubiquitylation) > ubiquitin-ligase E3 activities > RING-domain E3 ligase activities > RING-H2-class ligase activities (150):
- TAR129G0001
- TAR188G0002
- TAR293G0001
- TAR335G0001
- TAR335G0002
- TAR362G0062
- TAR362G0799
- TAR362G1198
- TAR365G1043
- TAR369G0072
- TAR369G0388
- TAR369G0670
- TAR369G0696
- TAR369G0821
- TAR369G1047
- TAR369G1053
- TAR371G0295
- TAR371G0626
- TAR371G0676
- TAR371G0805
- TAR371G0911
- TAR371G1132
- TAR371G1270
- TAR374G0032
- TAR374G0338
- TAR374G0461
- TAR374G0500
- TAR374G0613
- TAR374G1004
- TAR374G1220
- TAR374G1247
- TAR374G1283
- TAR374G1571
- TAR374G1673
- TAR374G1745
- TAR375G0111
- TAR375G0132
- TAR375G0338
- TAR375G0405
- TAR375G0675
- TAR375G0907
- TAR375G1029
- TAR376G0118
- TAR376G0368
- TAR376G0642
- TAR376G0661
- TAR376G0764
- TAR376G0871
- TAR376G0879
- TAR381G0132
- TAR381G0289
- TAR381G0957
- TAR381G1050
- TAR381G1232
- TAR381G1377
- TAR381G1424
- TAR383G0244
- TAR383G0552
- TAR383G0660
- TAR383G0802
- TAR383G0910
- TAR535G0001
- TAR560G0006
- TAR622G0266
- TAR622G0837
- TAR622G1145
- TAR623G0030
- TAR623G0090
- TAR623G0491
- TAR623G0508
- TAR623G0699
- TAR623G0869
- TAR623G0985
- TAR623G1058
- TAR623G1102
- TAR623G1503
- TAR623G1755
- TAR624G0660
- TAR624G1159
- TAR625G0106
- TAR625G0353
- TAR625G0374
- TAR625G0500
- TAR625G0609
- TAR625G0800
- TAR625G0939
- TAR625G1353
- TAR625G1423
- TAR626G0295
- TAR626G0297
- TAR626G0312
- TAR626G0492
- TAR626G0531
- TAR627G0087
- TAR627G0605
- TAR627G0886
- TAR627G1031
- TAR628G0019
- TAR628G0190
- TAR628G0199
- TAR628G0501
- TAR628G0586
- TAR628G0774
- TAR628G0785
- TAR628G0833
- TAR628G0842
- TAR628G0849
- TAR628G1391
- TAR628G1553
- TAR629G0162
- TAR629G0552
- TAR629G0606
- TAR629G0754
- TAR629G0959
- TAR629G1102
- TAR629G1541
- TAR629G2067
- TAR629G2194
- TAR629G2300
- TAR629G2314
- TAR629G2473
- TAR629G2712
- TAR629G2798
- TAR629G3030
- TAR629G3309
- TAR629G3526
- TAR633G0001
- TAR633G0578
- TAR633G0720
- TAR633G0839
- TAR633G1186
- TAR633G1281
- TAR633G2334
- TAR633G2386
- TAR633G2417
- TAR633G2461
- TAR633G2738
- TAR636G0766
- TAR636G0892
- TAR636G0951
- TAR636G1112
- TAR636G1589
- TAR636G1629
- TAR636G1650
- TAR636G1732
- TAR636G2273
- TAR636G2657
- TAR636G2977
- TAR636G3133
- TAR636G3445

Protein homeostasis > ubiquitin-proteasome system > ubiquitin-fold protein conjugation > ubiquitin conjugation (ubiquitylation) > ubiquitin-ligase E3 activities > RING-domain E3 ligase activities > RING-v-class E3 ligase (16):
- TAR362G0516
- TAR629G1543
- TAR633G2525
- TAR636G0930
- TAR374G0631
- TAR374G1382
- TAR633G0812
- TAR629G1384
- TAR371G1289
- TAR627G0312
- TAR622G0633
- TAR633G1555
- TAR623G1263
- TAR622G0383
- TAR365G0713
- TAR633G2057

Protein homeostasis > ubiquitin-proteasome system > ubiquitin-fold protein conjugation > ubiquitin conjugation (ubiquitylation) > ubiquitin-ligase E3 activities > RING-domain E3 ligase activities > E3 ubiquitin ligase (SINA) (12):
TAR369G0973 TAR374G0934 TAR375G0786 TAR629G0648 TAR629G0973 TAR629G1438 TAR633G0783 TAR633G1734 TAR636G0042 TAR636G0225 TAR636G1219 TAR636G1478

Protein homeostasis > ubiquitin-proteasome system > ubiquitin-fold protein conjugation > ubiquitin conjugation (ubiquitylation) > ubiquitin-ligase E3 activities > RING-domain E3 ligase activities > E3 ubiquitin ligase (DA2) (4):
TAR383G0043 TAR626G1321 TAR627G0095 TAR629G0752

Protein homeostasis > ubiquitin-proteasome system > ubiquitin-fold protein conjugation > ubiquitin conjugation (ubiquitylation) > ubiquitin-ligase E3 activities > RING-domain E3 ligase activities > E3 ubiquitin ligase (PIR) (7):
- TAR629G2684
- TAR636G2306
- TAR636G0592
- TAR636G0131
- TAR636G2290
- TAR636G2541
- TAR362G1042

Protein homeostasis > ubiquitin-proteasome system > ubiquitin-fold protein conjugation > ubiquitin conjugation (ubiquitylation) > ubiquitin-ligase E3 activities > RING-domain E3 ligase activities > E3 ubiquitin ligase (FLY) (2):
TAR627G0070 TAR626G1453

Protein homeostasis > ubiquitin-proteasome system > ubiquitin-fold protein conjugation > ubiquitin conjugation (ubiquitylation) > ubiquitin-ligase E3 activities > RING-domain E3 ligase activities > E3 ubiquitin ligase (SNIPER) (3):
- TAR629G2341
- TAR622G0053
- TAR374G0841
